EMBL GEMs Microvirga vignae BR3299: Aromatic Compounds Degradation, B Ketoadipate pathway
Organism: Microvirga vignae BR3299
9 reactions and 8 genes.
The model file names no subsystems; reactions are grouped by the subsystem or pathway that their identifiers have in BiGG, VMH, KEGG or MetaCyc, so a group may be only a fragment of its pathway.

reaction | equation | compartment | EC | gene rule | PMID
4 hydroxybenzoate NADPHoxygen oxidoreductase  3 hydroxylating | 4-Hydroxybenzoate + H+ + Nicotinamide adenine dinucleotide phosphate - reduced + O2 → H2O + Nicotinamide adenine dinucleotide phosphate + 3,4-Dihydroxybenzoate | cytosol | 1.14.13.33 | WP_047191202.1 | -
Protocatechuate 3 4 dioxygenase | O2 + 3,4-Dihydroxybenzoate → 2 H+ + Cis,cis-Butadiene-1,2,4-tricarboxylate | cytosol | 1.13.11.3 | WP_047189321.1 and WP_047191152.1 | -
MUCCY kt | H+ + Cis,cis-Butadiene-1,2,4-tricarboxylate → 4-Carboxymuconolactone | cytosol | 5.5.1.2 | WP_047189323.1 | -
4CMLCL kt | H+ + 4-Carboxymuconolactone → CO2 + 5-Oxo-4,5-dihydrofuran-2-acetate | cytosol | 4.1.1.44 | WP_047191153.1 | -
3-oxoadipate enol-lactone hydrolase | H2O + 5-Oxo-4,5-dihydrofuran-2-acetate → H+ + 3-Oxoadipate | cytosol | 3.1.1.24 | WP_047189324.1 | -
3-oxoadipate CoA-transferase | Succinyl-CoA + 3-Oxoadipate → 3-Oxoadipyl-CoA + Succinate | cytosol | 2.8.3.6 | - | -
Dehydroshikimate dehydratase | 3-Dehydroshikimate → H2O + 3,4-Dihydroxybenzoate | cytosol | 4.2.1.118 | WP_047188474.1 | -
VanillinNAD oxidoreductase | H2O + Nicotinamide adenine dinucleotide + Vanillin → 2 H+ + Nicotinamide adenine dinucleotide - reduced + Vanillate | cytosol | 1.2.1.67 | WP_047191245.1 | -
Vanillateoxygen oxidoreductase  demethylating | H+ + Nicotinamide adenine dinucleotide - reduced + O2 + Vanillate → Formaldehyde + H2O + Nicotinamide adenine dinucleotide + 3,4-Dihydroxybenzoate | cytosol | 1.14.13.82 | - | -